Glycosaminoglycan biosynthesis - heparan sulfate / heparin in Culex quinquefasciatus
Subsystem of Path2Models BMID000000141277, a genome-scale metabolic model of Culex quinquefasciatus. It holds 9 reactions and 7 genes.
The model assigns no subsystems; reactions are grouped by the KEGG pathway of their KEGG reaction, so a group may be only a fragment of its pathway. Arrows are two-way because the pipeline did not curate directions.

1. MNXR59976_i, EC 2.4.1.225
   UDP + MNXM9333 <-> alpha-N-Acetyl-D-glucosaminyl-(1->4)-beta-D-glucuronosyl-(1->3)-beta-D-galactosyl-(1->3)-beta-D-galactosyl-(1->4)-beta-D-xylosylproteoglycan + UDP-alpha-D-glucuronate(3-)  (intracellular)
   Genes: CpipJ_CPIJ009765 or CpipJ_CPIJ012734

2. UDP-N-acetyl-D-glucosamine:beta-D-glucuronosyl-(1->3)-beta-D-galactosyl-(1->3)-beta-D-galactosyl-(1->4)-beta-D-xylosyl-proteoglycan (MNXR59971_i), EC 2.4.1.223
   H(+) + UDP + alpha-N-Acetyl-D-glucosaminyl-(1->4)-beta-D-glucuronosyl-(1->3)-beta-D-galactosyl-(1->3)-beta-D-galactosyl-(1->4)-beta-D-xylosylproteoglycan <-> UDP-N-acetyl-alpha-D-glucosamine(2-) + 3-beta-D-Glucuronosyl-3-beta-D-galactosyl-4-beta-D-galactosyl-O-beta-D-xylosylprotein  (intracellular)
   Genes: CpipJ_CPIJ016867

3. UDPglucuronate:3-beta-D-galactosyl-4-beta-D-galactosyl-O-beta-D-xylosylprotein D-glucuronosyltransferase (MNXR56699_i), EC 2.4.1.135
   UDP + 3-beta-D-Glucuronosyl-3-beta-D-galactosyl-4-beta-D-galactosyl-O-beta-D-xylosylprotein <-> 3-beta-D-Galactosyl-4-beta-D-galactosyl-O-beta-D-xylosylprotein + UDP-alpha-D-glucuronate(3-)  (intracellular)
   Genes: CpipJ_CPIJ004318

4. MNXR59969_i, EC 2.4.1.134
   UDP + 3-beta-D-Galactosyl-4-beta-D-galactosyl-O-beta-D-xylosylprotein <-> UDP-alpha-D-galactose + MNXM9277  (intracellular)
   Genes: CpipJ_CPIJ010407

5. MNXR59968_i, EC 2.4.1.133
   UDP + MNXM9277 <-> UDP-alpha-D-galactose + D-Xylosylprotein  (intracellular)
   Genes: CpipJ_CPIJ015322

6. MNXR59967_i, EC 2.4.2.26
   H(+) + UDP + D-Xylosylprotein <-> UDP-alpha-D-xylose + Protein serine  (intracellular)
   Genes: CpipJ_CPIJ019812

7. MNXR61388_i, EC 2.4.1.225
   UDP + MNXM97345 <-> MNXM13392 + UDP-alpha-D-glucuronate(3-)  (intracellular)
   Genes: CpipJ_CPIJ009765 or CpipJ_CPIJ012734

8. MNXR59977_i, EC 2.4.1.224
   UDP-N-acetyl-alpha-D-glucosamine(2-) + MNXM9333 <-> MNXM13392 + UDP  (intracellular)
   Genes: CpipJ_CPIJ016867

9. MNXR61389_i, EC 2.4.1.224
   UDP + MNXM97623 <-> UDP-N-acetyl-alpha-D-glucosamine(2-) + MNXM97345  (intracellular)
   Genes: CpipJ_CPIJ009765 or CpipJ_CPIJ012734